A KEGG organism pathway
Organism: Polynucleobacter paludilacus (Prokaryotes > Bacteria > Betaproteobacteria > Polynucleobacter)
Genes are placed on KEGG's reference pathway by orthology. The organism may not use every step.

[Reactions]
  5-Fluoromuconolactone => 2-Maleylacetate. 5-Fluoromuconolactone + H2O <=> 2-Maleylacetate + Hydrofluoric acid (R08120, EC 3.1.1.45). Catalysed by carboxymethylenebutenolidase: AOC06_07050, AOC06_03640.
  4-Fluoromuconolactone => 2-Maleylacetate. 4-Fluoromuconolactone + H2O <=> 2-Maleylacetate + Hydrofluoric acid (R08121, EC 3.1.1.45). Catalysed by carboxymethylenebutenolidase: AOC06_07050, AOC06_03640.

This pathway is Fluorobenzoate degradation - Polynucleobacter paludilacus.
KEGG pathway ppal00364
Class: Metabolism > Xenobiotics biodegradation and metabolism
